A KEGG organism pathway
Organism: Acropora millepora (Eukaryotes > Animals > other Eumetazoa > Cnidarians)
Derived from the reference map by orthology, which does not show that the pathway is active here.

Reaction sequence 1:
1) Palmitoyl-CoA => 3-Dehydrosphinganine. Palmitoyl-CoA + L-Serine <=> 3-Dehydrosphinganine + CoA + CO2 (R01281, EC 2.3.1.50). Catalysed by serine palmitoyltransferase: 114956640, 114956643, 114961308, 114969368, 114969378, 114969397, 114969399.
2) 3-Dehydrosphinganine => Sphinganine. Sphinganine + NADP+ <=> 3-Dehydrosphinganine + NADPH + H+ (R02978, EC 1.1.1.102). Catalysed by 3-dehydrosphinganine reductase: 114962137.
3) Sphinganine => Dihydroceramide. Acyl-CoA + Sphinganine <=> CoA + Dihydroceramide (R06517, EC 2.3.1.291, 2.3.1.299). Catalysed by sphingoid base N-stearoyltransferase: 114966382; sphingoid base N-palmitoyltransferase: 114965228.
4) Dihydroceramide => N-Acylsphingosine. Dihydroceramide + 2 Ferrocytochrome b5 + Oxygen + 2 H+ <=> N-Acylsphingosine + 2 Ferricytochrome b5 + 2 H2O (R06519, EC 1.14.19.17). Catalysed by sphingolipid 4-desaturase/C4-monooxygenase: 114953604, 114953605, 114966289, 114966290, 114966351.
5) N-Acylsphingosine => Sphingosine. N-Acylsphingosine + H2O <=> Fatty acid + Sphingosine (R01494, EC 3.5.1.23). Catalysed by alkaline ceramidase: 114972173; acid ceramidase: 114955375.

Reaction sequence 2:
1) Sphingosine => Sphingosine 1-phosphate. Sphingosine + ATP <=> Sphingosine 1-phosphate + ADP (R01926, EC 2.7.1.91). Catalysed by sphingosine kinase: 114958221.
2) Sphingosine 1-phosphate => Ethanolamine phosphate. Sphingosine 1-phosphate <=> Ethanolamine phosphate + Hexadecenal (R06516, EC 4.1.2.27). Catalysed by sphinganine-1-phosphate aldolase: 114963643.

Reaction sequence 3:
1) N-Acylsphingosine => Galactosylceramide. UDP-alpha-D-galactose + N-Acylsphingosine <=> UDP + Galactosylceramide (R01500, EC 2.4.1.47). Catalysed by ceramide galactosyltransferase: 114961539, 114967941.
2) Galactosylceramide => Sulfatide. 3'-Phosphoadenylyl sulfate + Galactosylceramide <=> Adenosine 3',5'-bisphosphate + Sulfatide (R04017, EC 2.8.2.11). Catalysed by galactosylceramide sulfotransferase: 114954942, 114965943, 114975187, 114975781.
3) New starting compound: 1-Alkyl-2-acylglycerol => Galactosyl-1-alkyl-2-acylglycerol. 1-Alkyl-2-acylglycerol + UDP-alpha-D-galactose <=> Galactosyl-1-alkyl-2-acylglycerol + UDP (R10804, EC 2.4.1.47). Catalysed by ceramide galactosyltransferase: 114961539, 114967941.
4) Galactosyl-1-alkyl-2-acylglycerol => Seminolipid. 3'-Phosphoadenylyl sulfate + Galactosyl-1-alkyl-2-acylglycerol <=> Adenosine 3',5'-bisphosphate + Seminolipid (R10805, EC 2.8.2.11). Catalysed by galactosylceramide sulfotransferase: 114954942, 114965943, 114975187, 114975781.

Further reactions:
N-Acylsphingosine => Glucosylceramide. UDP-glucose + N-Acylsphingosine <=> UDP + Glucosylceramide (R01497, EC 2.4.1.80). Catalysed by ceramide glucosyltransferase: 114964867.
Dihydroceramide => Sphinganine. Dihydroceramide + H2O <=> Fatty acid + Sphinganine (R06518, EC 3.5.1.23). Catalysed by dihydroceramidase: 114955804; acid ceramidase: 114955375.
Sphinganine => Sphinganine 1-phosphate. ATP + Sphinganine <=> ADP + Sphinganine 1-phosphate (R02976, EC 2.7.1.91). Catalysed by sphingosine kinase: 114958221.
Sphinganine 1-phosphate => Ethanolamine phosphate. Sphinganine 1-phosphate <=> Ethanolamine phosphate + Hexadecanal (R02464, EC 4.1.2.27). Catalysed by sphinganine-1-phosphate aldolase: 114963643.
Sphinganine 1-phosphate => Sphinganine. Sphinganine 1-phosphate + H2O <=> Sphinganine + Orthophosphate (R06520, EC 3.1.3.4). Catalysed by phospholipid phosphatase: 114956521, 114971684, 114971685; sphingosine-1-phosphate phosphatase 1: 114966282.
Phytoceramide => Phytosphingosine. Phytoceramide + H2O <=> Fatty acid + Phytosphingosine (R06528, EC 3.5.1.23). Catalysed by acid ceramidase: 114955375.
N-Acylsphingosine => Ceramide 1-phosphate. ATP + N-Acylsphingosine <=> ADP + Ceramide 1-phosphate (R01495, EC 2.7.1.138). Catalysed by ceramide kinase: 114959157, 114965386.
Ceramide 1-phosphate => N-Acylsphingosine. Ceramide 1-phosphate + H2O <=> N-Acylsphingosine + Orthophosphate (R06522, EC 3.1.3.4). Catalysed by phospholipid phosphatase: 114956521, 114971684, 114971685; sphingosine-1-phosphate phosphatase 1: 114966282.
N-Acylsphingosine => Ceramide phosphoethanolamine. CDP-ethanolamine + N-Acylsphingosine <=> CMP + Ceramide phosphoethanolamine (R01503, EC 2.7.8.48). Catalysed by ceramide phosphoethanolamine synthase: 114977512.
Sphingomyelin => N-Acylsphingosine. Sphingomyelin + H2O <=> N-Acylsphingosine + Choline phosphate (R02541, EC 3.1.4.12). Catalysed by sphingomyelin phosphodiesterase: 114976261; sphingomyelin phosphodiesterase 2: 114962990.
N-Acylsphingosine => Ceramide phosphoethanolamine. Phosphatidylethanolamine + N-Acylsphingosine <=> Ceramide phosphoethanolamine + 1,2-Diacyl-sn-glycerol (R13541, EC 2.7.8.48). Catalysed by ceramide phosphoethanolamine synthase / phosphatidylethanolamine phospholipase C: 114968247.
Digalactosylceramide => Digalactosylceramide sulfate. 3'-Phosphoadenylyl sulfate + Digalactosylceramide <=> Adenosine 3',5'-bisphosphate + Digalactosylceramide sulfate (R05105, EC 2.8.2.11). Catalysed by galactosylceramide sulfotransferase: 114954942, 114965943, 114975187, 114975781.
Sphingosine => N-Acylsphingosine. Acyl-CoA + Sphingosine <=> CoA + N-Acylsphingosine (R01496, EC 2.3.1.291, 2.3.1.299). Catalysed by sphingoid base N-stearoyltransferase: 114966382; sphingoid base N-palmitoyltransferase: 114965228.
Sphingosine => Psychosine. UDP-alpha-D-galactose + Sphingosine <=> UDP + Psychosine (R01928, EC 2.4.1.47). Catalysed by ceramide galactosyltransferase: 114961539, 114967941.
Glucosylceramide => N-Acylsphingosine. Glucosylceramide + H2O <=> D-Glucose + N-Acylsphingosine (R01498, EC 3.2.1.45). Catalysed by glucosylceramidase: 114955046; non-lysosomal glucosylceramidase: 114960404, 114969244, 114969268, 114970253.
Lactosylceramide => Glucosylceramide. Lactosylceramide + H2O <=> Glucosylceramide + D-Galactose (R03355, EC 3.2.1.23). Catalysed by beta-galactosidase: 114958077, 114964755, 114970389, 114970407, 122953016.
Lactosylceramide => Lactosylceramide sulfate. 3'-Phosphoadenylyl sulfate + Lactosylceramide <=> Adenosine 3',5'-bisphosphate + Lactosylceramide sulfate (R12960, EC 2.8.2.11). Catalysed by galactosylceramide sulfotransferase: 114954942, 114965943, 114975187, 114975781.
Gangliotriaosylceramide-II3 sulfate => Lactosylceramide sulfate. Gangliotriaosylceramide-II3 sulfate + H2O <=> Lactosylceramide sulfate + N-Acetyl-D-galactosamine (R12963, EC 3.2.1.52). Catalysed by hexosaminidase: 114946993, 114946994, 114953752, 114954478, 114954507, 114970113, 114970115, 122962769.
Sphingosine 1-phosphate => Sphingosine. Sphingosine 1-phosphate + H2O <=> Sphingosine + Orthophosphate (R06521, EC 3.1.3.4). Catalysed by phospholipid phosphatase: 114956521, 114971684, 114971685; sphingosine-1-phosphate phosphatase 1: 114966282.
Globoside => alpha-D-Galactosyl-(1->4)-beta-D-galactosyl-(1->4)-beta-D-glucosyl-(1<->1)-ceramide. alpha-D-Galactosyl-(1->4)-beta-D-galactosyl-(1->4)-beta-D-glucosyl-(1<->1)-ceramide + N-Acetyl-D-galactosamine <=> Globoside + H2O (R04184, EC 3.2.1.52). Catalysed by hexosaminidase: 114946993, 114946994, 114953752, 114954478, 114954507, 114970113, 114970115, 122962769.
D-Galactosyl-N-acetyl-D-galactosaminyl-(N-acetylneuraminyl)-D-galactosyl-D-glucosylceramide => N-Acetyl-D-galactosaminyl-(N-acetylneuraminyl)-D-galactosyl-D-glucosylceramide. D-Galactosyl-N-acetyl-D-galactosaminyl-(N-acetylneuraminyl)-D-galactosyl-D-glucosylceramide + H2O <=> N-Acetyl-D-galactosaminyl-(N-acetylneuraminyl)-D-galactosyl-D-glucosylceramide + D-Galactose (R04633, EC 3.2.1.23). Catalysed by beta-galactosidase: 114958077, 114964755, 114970389, 114970407, 122953016.
N-Acetyl-D-galactosaminyl-(N-acetylneuraminyl)-D-galactosyl-D-glucosylceramide => GM3. N-Acetyl-D-galactosaminyl-(N-acetylneuraminyl)-D-galactosyl-D-glucosylceramide + H2O <=> GM3 + N-Acetyl-D-galactosamine (R04586, EC 3.2.1.52). Catalysed by hexosaminidase: 114946993, 114946994, 114953752, 114954478, 114954507, 114970113, 114970115, 122962769.
GA1 => GA2. GA1 + H2O <=> GA2 + D-Galactose (R05112, EC 3.2.1.23). Catalysed by beta-galactosidase: 114958077, 114964755, 114970389, 114970407, 122953016.
GA2 => Lactosylceramide. GA2 + H2O <=> Lactosylceramide + N-Acetyl-D-galactosamine (R03492, EC 3.2.1.52). Catalysed by hexosaminidase: 114946993, 114946994, 114953752, 114954478, 114954507, 114970113, 114970115, 122962769.
D-Glucosylsphingosine => Sphingosine. D-Glucosylsphingosine + H2O <=> D-Glucose + Sphingosine (R13178, EC 3.2.1.45). Catalysed by glucosylceramidase: 114955046; non-lysosomal glucosylceramidase: 114960404, 114969244, 114969268, 114970253.

Other genes on the map:
114957382: prosaposin-like [K12382]
114957445: prosaposin-like [K12382]
114950903: ganglioside GM2 activator-like [K12383]

The pathway described above: Sphingolipid metabolism - Acropora millepora
KEGG pathway amil00600
Class: Metabolism > Lipid metabolism

Modules complete in this genome:
Sphingosine biosynthesis (M00099)
Sphingosine degradation (M00100)
Sulfoglycolipids biosynthesis, ceramide/1-alkyl-2-acylglycerol => sulfatide/seminolipid (M00067)
Ceramide biosynthesis (M00094)
